AGORA2 Bacteroides vulgatus PC510, a genome-scale metabolic model of Bacteroides vulgatus PC510: subsystems with one or two reactions

1. 2-chloro-2,5-dihydro-5-oxofuran-2-acetate lyase (decyclizing)
   2-Chloro-cis,cis-muconate + H+ ⇌ Hydrochloric Acid + trans-4-Carboxymethylenebut-2-en-4-olide  (cytosol)
   Genes: WP_005841655.1
2. (2R)-2-chloro-2,5-dihydro-5-oxofuran-2-acetate lyase (ring-opening)
   2-Chloro-2,5-dihydro-5-oxofuran-2-acetate ⇌ 3-Chloro-cis,cis-muconate + H+  (cytosol)
   Genes: WP_005841655.1
Subsystem: Chlorocyclohexane and chlorobenzene degradation

1. acetyl-CoA:pseudotropine O-acetyltransferase
   Acetyl-CoA + Pseudotropine ⇌ Acetylpseudotropine + CoA  (cytosol)
   Genes: CUU_RS18160 or WP_005838781.1
2. acyl-CoA:pseudotropine O-acyltransferase
   Acyl coenzyme A + Pseudotropine ⇌ CoA + H+ + O-Acylpseudotropine  (cytosol)
   Genes: CUU_RS18160 or WP_005838781.1
Subsystem: Tropane, piperidine and pyridine alkaloid biosynthesis

1. 2 aminoethylphosphonate pyruvate transaminase, EC 2.6.1.37
   (2-Aminoethyl)phosphonate + Pyruvate → L-alanine + Phosphonoacetaldehyde  (cytosol)
   Genes: CUU_RS01410
Subsystem: Phosphonate and phosphinate metabolism

1. Acyl-CoA:1-O-alk-1-enyl-glycero-3-phosphocholine 2-O-acyltransferase
   Acyl coenzyme A + 1-Alkenylglycerophosphocholine ⇌ Choline plasmalogen + CoA + H+  (cytosol)
   Genes: WP_005844404.1
Subsystem: Ether lipid metabolism

1. Beta-D-Glucosyl-2-Coumarinate Glucohydrolase, EC 3.2.1.21
   cis-beta-D-Glucosyl-2-hydroxycinnamate + H2O → cis-2-coumarate + D-glucose + H+  (cytosol)
   Genes: CUU_RS15030 or WP_005840419.1
Subsystem: Stilbene, coumarine and lignin synthesis

1. biuret amidohydrolase
   Biuret + H2O ⇌ Allophanate + Ammonium  (cytosol)
   Genes: WP_005847106.1 or CUU_RS00885
2. Biuret amidohydrolase
   Biuret + H2O + H+ ⇌ CO2 + Ammonium + Urea  (cytosol)
   Genes: CUU_RS00885 or WP_005847106.1
Subsystem: Atrazine degradation

1. Butyrate kinase, reversible, EC 2.7.2.7
   ATP + Butyrate ⇌ ADP + Butanoyl phosphate  (cytosol)
   Genes: CUU_RS18155 or WP_005838784.1
2. Hydroxymethylglutaryl-CoA lyase, EC 4.1.3.4
   Hydroxymethylglutaryl-CoA → Acetoacetate + Acetyl-CoA  (cytosol)
   Genes: WP_005843176.1
Subsystem: Butanoate metabolism

1. Benzamide diffusion extracellular to periplasm
   Benzamide [extracellular space] ⇌ Benzamide [periplasm]
Subsystem: Transport, extracellular

1. (3S)-citryl-CoA oxaloacetate-lyase (acetyl-CoA-forming)
   (3S)-Citryl-CoA ⇌ Acetyl-CoA + H+ + Oxaloacetate  (cytosol)
   Genes: WP_005847118.1 or CUU_RS03190
Subsystem: C5-branched dibasic acid metabolism

1. 4-Carboxymethyl-4-methylbut-2-en-1,4-olide methylmutase
   4-Methylmuconolactone ⇌ 3-Methylmuconolactone  (cytosol)
   Genes: WP_005845363.1
Subsystem: Toluene degradation

1. 11-Deoxycorticosterone ketol-isomerase
   11-deoxycorticosterone ⇌ 20-Hydroxy-3-oxopregn-4-en-21-al  (cytosol)
   Genes: WP_005849650.1 or CUU_RS17910
2. Steryl-Sulfatase, EC 3.1.6.2
   3beta-hydroxyandrost-5-en-17-one 3-sulfate(1-) + H2O → 3beta-hydroxyandrost-5-en-17-one + H+ + sulfate  (cytosol)
   Genes: CUU_RS06750 or CUU_RS12440
Subsystem: Steroid metabolism

1. 2, 3-Dioxo-L-Gulonate Decarboxylase (L-Lyxonate-Forming), EC 4.1.1.-
   (4R,5S)-4,5,6-trihydroxy-2,3-dioxohexanoate + H2O → CO2 + L-lyxonate  (cytosol)
   Genes: WP_005846096.1
2. 2, 3-Dioxo-L-Gulonate Decarboxylase (L-Xylonate-Forming), EC 4.1.1.-
   (4R,5S)-4,5,6-trihydroxy-2,3-dioxohexanoate + H2O → CO2 + L-xylonate  (cytosol)
   Genes: WP_005846096.1
Subsystem: Vitamin C metabolism

1. (2E,6E)-farnesyl-diphosphate diphosphate-lyase(alpha-farnesene-forming)
   Farnesyl diphosphate ⇌ alpha-Farnesene + Diphosphate  (cytosol)
   Genes: CUU_RS00710 or WP_005847197.1
2. Mevalonate Kinase (ATP) Cytosol
   ATP + (R)-mevalonate → (R)-5-phosphonatomevalonate(3-) + ADP + H+  (cytosol)
   Genes: WP_005838735.1 or CUU_RS18335 or CUU_RS18500
Subsystem: Squalene and cholesterol synthesis

1. B-galactosidase (Lactulose)
   H2O + Lactulose → D-Fructose + D-Galactose  (cytosol)
   Genes: 702446.3.1761_12.peg or 702446.3.2345_12.peg
Subsystem: Heparan sulfate degradation

1. glutamyl-tRNA reductase, EC 1.2.1.70
   L-Glutamyl-tRNA(Glu) + H+ + NADPH → L-Glutamate 1-semialdehyde + NADP+ + tRNA (Glu)  (cytosol)
2. Glutamyl-tRNA synthetase, EC 6.1.1.17
   ATP + L-glutamate + tRNA (Glu) → AMP + L-Glutamyl-tRNA(Glu) + Diphosphate  (cytosol)
   Genes: CUU_RS04430
Subsystem: tRNA Charging

1. GTP Cyclohydrolase I, EC 3.5.4.16
   GTP + H2O → 7,8-dihydroneopterin 3-triphosphate(4-) + Formate + H+  (cytosol)
   Genes: 702446.3.947_1.peg
Subsystem: Tetrahydrobiopterin metabolism

1. NADH:hydroxylamine oxidoreductase
   H2O + NAD+ + Ammonium ⇌ 2 H+ + Hydroxylamine + NADH  (cytosol)
   Genes: WP_032939140.1 or CUU_RS01530
Subsystem: Nitrogen metabolism

1. Beta-Galactosidase, EC 3.2.1.23
   gibberellin A1(1-) + H2O → GA2 + D-Galactose  (cytosol)
   Genes: CUU_RS14330 or CUU_RS15545 or CUU_RS10540 or WP_005840124.1 or WP_005840749.1 or WP_005843771.1 or CUU_RS07920 or WP_032938910.1 or WP_005842585.1 or WP_005842838.1 or CUU_RS10180 or CUU_RS08075 or WP_032938143.1 or CUU_RS03920 or WP_005843760.1 or WP_005845677.1 or WP_011965526.1 or CUU_RS15280 or WP_005840275.1 or CUU_RS03885 or CUU_RS10025 or WP_005845722.1 or WP_005843661.1 or CUU_RS15555 or WP_005845752.1 or CUU_RS15055 or CUU_RS07885 or CUU_RS13685 or CUU_RS02365 or CUU_RS05860 or WP_005840410.1 or CUU_RS07890 or CUU_RS17465 or CUU_RS08065 or CUU_RS17950 or CUU_RS06520 or CUU_RS08070 or CUU_RS04000
Subsystem: Glycosphingolipid metabolism

1. Glutathione Peroxidase, EC 1.11.1.9
   5(S)-HPETE(1-) + 2 Reduced glutathione → 5(S)-HETE + Oxidized glutathione + H2O  (cytosol)
   Genes: WP_005839958.1
Subsystem: Arachidonic acid metabolism

1. Propanoyl Coenzyme A C-Acyltransferase cytosolic
   3a,7a-Dihydroxy-5b-24-oxocholestanoyl-CoA + CoA → chenodeoxycholoyl coenzyme a + Propanoyl-CoA  (cytosol)
   Genes: CUU_RS09230 or CUU_RS05170 or WP_005845040.1
2. Alcohol Dehydrogenase Bile Acid Biosynthesis
   NAD+ + 5beta-cholestane-3alpha,7alpha,26-triol ⇌ H+ + NADH + 3alpha,7alpha-dihydroxy-5beta-cholestan-26-al  (cytosol)
   Genes: WP_005843618.1 or WP_005844938.1 or CUU_RS05325
Subsystem: Bile acid synthesis

1. 3-Sulfoalanine Carboxy-Lyase, EC 4.1.1.15, 4.1.1.29
   L-cysteate(1-) + H+ → CO2 + Taurine  (cytosol)
   Genes: WP_005838815.1
2. L-arginine:taurine amidinotransferase
   L-arginine + Taurine ⇌ Ornithine + Taurocyamine  (cytosol)
   Genes: CUU_RS11715 or WP_005842067.1
Subsystem: Taurine and hypotaurine metabolism

1. [Protein]-L-serine epimerase
   Protein serine ⇌ [Protein]-D-serine  (cytosol)
   Genes: CUU_RS06260 or WP_005844493.1
2. ATP:protein-L-histidine N(pi)-phosphotransferase
   ATP + Protein histidine → ADP + H+ + Protein N-pros-phosphohistidine  (cytosol)
   Genes: CUU_RS14475 or WP_005840688.1
Subsystem: Histone phosphorylation

1. cis-2-Methyl-5-isopropylhexa-2,5-dienal dehydrogenase
   cis-2-Methyl-5-isopropylhexa-2,5-dienal + H2O + NAD+ ⇌ cis-2-Methyl-5-isopropylhexa-2,5-dienoic acid + 2 H+ + NADH  (cytosol)
   Genes: WP_005843608.1 or CUU_RS08185
2. trans-2-Methyl-5-isopropylhexa-2,5-dienal dehydrogenase
   H2O + NAD+ + trans-2-Methyl-5-isopropylhexa-2,5-dienal ⇌ 2 H+ + NADH + trans-2-Methyl-5-isopropylhexa-2,5-dienoic acid  (cytosol)
   Genes: CUU_RS08185 or WP_005843608.1
Subsystem: Limonene and pinene degradation

1. N-Methyl-2-oxoglutaramate methylamidohydrolase
   H2O + N-Methyl-2-oxoglutaramate ⇌ 2-Oxoglutarate + methylammonium  (cytosol)
   Genes: WP_005847325.1 or WP_005844936.1
Subsystem: Primary amine metabolism

1. 3-oxopropanoate synthase, EC 4.1.1.-
   Acetaldehyde + CO2 → H+ + 3-oxopropanoate  (cytosol)
   Genes: WP_005846096.1
Subsystem: Chloroalkane and chloroalkene degradation

1. Spore photoproduct lyase (EC 4.1.99.-)
   2-Methylnaphthalene + Fumarate → Naphthyl-2-methyl-succinic acid  (cytosol)
   Genes: WP_005842361.1
Subsystem: Naphthalene degradation

1. Oxalate:CoA ligase (AMP-forming), EC 6.2.1.8
   ATP + CoA + H+ + oxalate(2-) ⇌ AMP + oxalyl-CoA + Diphosphate  (cytosol)
   Genes: CUU_RS02175
Subsystem: Oxalate metabolism

1. phosphonoacetaldehyde hydrolase, EC 3.11.1.1
   H2O + Phosphonoacetaldehyde → Acetaldehyde + phosphate  (cytosol)
   Genes: WP_005846853.1 or CUU_RS01405
Subsystem: Aminophosphonate metabolism

1. Inorganic Diphosphatase, EC 3.6.1.1
   H2O + Diphosphate → H+ + 2 phosphate  (cytosol)
2. Inorganic Triphosphatase, EC 3.6.1.25
   H2O + triphosphate(5-) → H+ + phosphate + Diphosphate  (cytosol)
Subsystem: Oxidative phosphorylation

1. pheophorbide-a hydrolase (decarboxylating)
   H2O + Pheophorbide a ⇌ CO2 + methanol + Pyropheophorbide a  (cytosol)
   Genes: CUU_RS10135 or WP_005843654.1 or CUU_RS03930 or CUU_RS08080 or WP_005845717.1 or CUU_RS10045 or CUU_RS10445 or CUU_RS10205 or CUU_RS10450
Subsystem: Porphyrin and chlorophyll metabolism

1. (R)-reticuline:NADP+ oxidoreductase
   1,2-Dehydroreticulinium + NADPH ⇌ NADP+ + (R)-Reticuline  (cytosol)
   Genes: WP_005852554.1
2. S-Adenosyl-L-methionine:unsaturated-phospholipid methyltransferase
   S-Adenosyl-L-methionine + Phospholipid olefinic fatty acid ⇌ S-Adenosyl-L-homocysteine + H+ + Phospholipid methylene fatty acid  (cytosol)
   Genes: WP_005847210.1 or CUU_RS00685
Subsystem: Isoquinoline alkaloid biosynthesis

1. Sedoheptulose 1,7-bisphosphate 1-phosphohydrolase
   H2O + Sedoheptulose 1,7-bisphosphate → phosphate + Sedoheptulose 7-phosphate  (cytosol)
   Genes: WP_005842464.1 or CUU_RS02605
Subsystem: Carbon fixation in photosynthetic organisms

1. Superoxide Dismutase, EC 1.15.1.1
   2 H+ + 2 superoxide → Hydrogen peroxide + O2  (cytosol)
   Genes: CUU_RS03290
2. hydrogen peroxide reductase (thioredoxin), EC 1.11.1.7
   Hydrogen peroxide + Reduced thioredoxin → 2 H2O + Oxidized thioredoxin  (cytosol)
   Genes: CUU_RS15475 or WP_005839472.1 or CUU_RS0119500 or CUU_RS18210 or CUU_RS08430 or CUU_RS16015
Subsystem: ROS detoxification

1. D-threo-2,4-diaminopentanoate:NAD+ oxidoreductase (deaminating)
   2,4-Diaminopentanoate + H2O + NAD+ ⇌ 2-Amino-4-oxopentanoate + H+ + NADH + Ammonium  (cytosol)
   Genes: WP_005838684.1
2. D-threo-2,4-diaminopentanoate:NADP+ oxidoreductase(phosphorylating)
   2,4-Diaminopentanoate + H2O + NADP+ ⇌ 2-Amino-4-oxopentanoate + H+ + NADPH + Ammonium  (cytosol)
   Genes: WP_005838684.1
Subsystem: D-Arginine and D-ornithine metabolism

1. ATP:Pantothenate 4-Phosphotransferase, EC 2.7.1.33
   N-[(R)-pantothenoyl]-L-cysteinate + ATP ⇌ N-((R)-4-Phosphopantothenoyl)-L-cysteine + ADP + H+  (cytosol)
   Genes: WP_005852264.1
Subsystem: CoA catabolism